# Riboflavin metabolism - Terrisporobacter glycolicus
KEGG pathway tgc00740
Organism: Terrisporobacter glycolicus (Prokaryotes > Bacteria > Clostridia > Terrisporobacter)
Derived from the reference map by orthology, which does not show that the pathway is active here.
Only part of this genome's gene assignments is listed here.
Class: Metabolism > Metabolism of cofactors and vitamins

Riboflavin biosynthesis, plants and bacteria, GTP => riboflavin/FMN/FAD (module M00125, partly present):
(1) GTP => 2,5-Diamino-6-(5-phospho-D-ribosylamino)pyrimidin-4(3H)-one. GTP + 4 H2O <=> Formate + 2,5-Diamino-6-(5-phospho-D-ribosylamino)pyrimidin-4(3H)-one + 2 Orthophosphate (R00425, EC 3.5.4.25). Catalysed by 3,4-dihydroxy 2-butanone 4-phosphate synthase / GTP cyclohydrolase II: L0P85_19165.
(2) 2,5-Diamino-6-(5-phospho-D-ribosylamino)pyrimidin-4(3H)-one => 5-Amino-6-(5'-phosphoribosylamino)uracil. 2,5-Diamino-6-(5-phospho-D-ribosylamino)pyrimidin-4(3H)-one + H2O <=> 5-Amino-6-(5'-phosphoribosylamino)uracil + Ammonia (R03459, EC 3.5.4.26). Catalysed by diaminohydroxyphosphoribosylaminopyrimidine deaminase / 5-amino-6-(5-phosphoribosylamino)uracil reductase: ribD (L0P85_19155).
(3) 5-Amino-6-(5'-phosphoribosylamino)uracil => 5-Amino-6-(5'-phospho-D-ribitylamino)uracil. 5-Amino-6-(5'-phospho-D-ribitylamino)uracil + NADP+ <=> 5-Amino-6-(5'-phosphoribosylamino)uracil + NADPH + H+ (R03458, EC 1.1.1.193). Catalysed by diaminohydroxyphosphoribosylaminopyrimidine deaminase / 5-amino-6-(5-phosphoribosylamino)uracil reductase: ribD.
(4) 5-Amino-6-(5'-phospho-D-ribitylamino)uracil => 5-Amino-6-(1-D-ribitylamino)uracil. Reaction R07280.
(5) New starting compound: D-Ribulose 5-phosphate => L-3,4-Dihydroxybutan-2-one 4-phosphate. D-Ribulose 5-phosphate <=> L-3,4-Dihydroxybutan-2-one 4-phosphate + Formate (R07281, EC 4.1.99.12). Catalysed by 3,4-dihydroxy 2-butanone 4-phosphate synthase / GTP cyclohydrolase II: L0P85_19165.
(6) 5-Amino-6-(1-D-ribitylamino)uracil + L-3,4-Dihydroxybutan-2-one 4-phosphate => 6,7-Dimethyl-8-(D-ribityl)lumazine. 5-Amino-6-(1-D-ribitylamino)uracil + L-3,4-Dihydroxybutan-2-one 4-phosphate <=> 6,7-Dimethyl-8-(D-ribityl)lumazine + 2 H2O + Orthophosphate (R04457, EC 2.5.1.78). Catalysed by 6,7-dimethyl-8-ribityllumazine synthase: ribE (L0P85_19170).
(7) 6,7-Dimethyl-8-(D-ribityl)lumazine => Riboflavin. 2 6,7-Dimethyl-8-(D-ribityl)lumazine <=> Riboflavin + 5-Amino-6-(1-D-ribitylamino)uracil (R00066, EC 2.5.1.9). Catalysed by riboflavin synthase: ribE (L0P85_19160).
(8) Riboflavin => FMN. ATP + Riboflavin <=> ADP + FMN (R00549, EC 2.7.1.26). Catalysed by riboflavin kinase / FMN adenylyltransferase: L0P85_12470.
(9) FMN => FAD. ATP + FMN <=> Diphosphate + FAD (R00161, EC 2.7.7.2). Catalysed by riboflavin kinase / FMN adenylyltransferase: L0P85_12470.

Further reactions:
* Dimethylallyl diphosphate => Dimethylallyl phosphate. Dimethylallyl diphosphate + H2O <=> Dimethylallyl phosphate + Orthophosphate (R12896, EC 3.6.1.-). Catalysed by ADP-ribose diphosphatase: L0P85_10325, L0P85_13070.
* Prenol => Dimethylallyl phosphate. Prenol + ATP <=> Dimethylallyl phosphate + ADP (R12897, EC 2.7.1.-). Catalysed by hydroxyethylthiazole kinase: thiM (L0P85_10300).
